# PD-L1 expression and PD-1 checkpoint pathway in cancer - Phyllostomus discolor (pale spear-nosed bat)
KEGG pathway pdic05235
Organism: Phyllostomus discolor (pale spear-nosed bat) (Eukaryotes > Animals > Mammals > Chiroptera)
Projected from a reference pathway through KEGG orthologs, so not all of it need apply to this organism.
Class: Human Diseases > Cancer: overview

Programmed cell death 1 (PD1) and its ligand (PDL1) are key regulatory physiological immune checkpoints that maintain self-tolerance in the organism by regulating the degree of activation of T and B  cells amongst other immune cell types. In solid tumors, the PD-1/PD-L1 inhibitory pathway can be (mis-)used to silence the immune system by increasing the expression of PD-L1 on the tumor cell surface. Up-regulation of PD-L1 is caused by activation of pro-survival pathways MAPK and PI3K/Akt as well as transcriptional factors HIF-1, STAT3 and NF-kappa B. The MAPK and PI3K signalling pathways are activated by gene mutations and growth factors. PD-L1 on tumor cells may then engage the PD-1 receptors resulting in suppression of T-cell mediated immune response. Therapeutic antibodies blocking the PD-1/PD-L1 pathway by targeting PD-L1 or PD-1 are highly effective in rescuing T cell anti-tumor effector functions.

[Interactions and regulation (reference wiring, genes placed by orthology)]
Key: -> activation, -| inhibition, => induced expression, =| repressed expression, --- binding, -+- dissociation, ..> indirect effect, -/- lost interaction, ... state change.
HIF1A => CD274
EGF -> EGFR
EGFR -> HRAS/KRAS/NRAS; PIK3CA group (PIK3CA, PIK3CD, PIK3CB, PIK3R3, PIK3R1, PIK3R2)
PIK3CA group -> Phosphatidylinositol-3,4,5-trisphosphate
Phosphatidylinositol-3,4,5-trisphosphate -> AKT1/AKT2/AKT3
AKT1/AKT2/AKT3 -> CHUK/IKBKB/IKBKG (phosphorylation)
AKT1/AKT2/AKT3 -> MTOR (indirect effect)
MTOR -> RPS6KB2/RPS6KB1 (phosphorylation)
CHUK/IKBKB/IKBKG phosphorylates NFKBIB/NFKBIA/NFKBIE
NFKBIB/NFKBIA/NFKBIE -+- NFKB1/RELA
NFKB1/RELA => CD274
HRAS/KRAS/NRAS -> RAF1
RAF1 -> MAP2K1/MAP2K2 (phosphorylation)
MAP2K1/MAP2K2 -> MAPK3/MAPK1 (phosphorylation)
MAPK3/MAPK1 -> FOS/JUN
FOS/JUN => CD274
EML4/ALK -> HRAS/KRAS/NRAS; PIK3CA group
PTEN -/- Phosphatidylinositol-3,4,5-trisphosphate
IFNG -> IFNGR1/IFNGR2
IFNGR1/IFNGR2 -> HRAS/KRAS/NRAS; PIK3CA group; JAK1/JAK2
JAK1/JAK2 -> STAT1/STAT3 (phosphorylation)
STAT1/STAT3 => CD274
TLR2/TLR4/TLR9 -> the complex of MYD88 + TIRAP; TICAM1
the complex of MYD88 + TIRAP -> TRAF6 (indirect effect)
TRAF6 -> MAP2K1/MAP2K2 (indirect effect)
MAPK3/MAPK1 -> NFATC1/NFATC2/NFATC3
NFATC1/NFATC2/NFATC3 => CD274
TICAM1 -> CHUK/IKBKB/IKBKG (indirect effect)
NFKB1/RELA -+- NFKBIB/NFKBIA/NFKBIE
CD274 -> PDCD1
PDCD1 --- PTPN6/PTPN11
PTPN6/PTPN11 => BATF/BATF2/BATF3 (indirect effect)
PTPN6/PTPN11 -| CSNK2A2/CSNK2A1/CSNK2B (indirect effect)
PTPN6/PTPN11 -| PRKCQ
PTPN6/PTPN11 -| PIK3CA group; 114498387 [ZAP70]; MAPK3/MAPK1 (dephosphorylation)
CSNK2A2/CSNK2A1/CSNK2B -| PTEN
PTEN -| Phosphatidylinositol-3,4,5-trisphosphate (dephosphorylation)
114498387 [ZAP70] -> LAT (phosphorylation)
LAT --- PLCG1
PLCG1 -> D-myo-Inositol 1,4,5-trisphosphate; Diacylglycerol
Diacylglycerol -> RASGRP1/114505747 [RASGRP1]
RASGRP1/114505747 [RASGRP1] -> HRAS/KRAS/NRAS
MAPK3/MAPK1 -> FOS/JUN (phosphorylation)
AKT1/AKT2/AKT3 -> JUN
JUN -> FOS/JUN
PRKCQ -> NFKB1/RELA
CD4 --- LCK/114503225 [LCK]
LCK/114503225 [LCK] -> 114498387 [ZAP70] (phosphorylation)
CD247 -> PIK3CA group (indirect effect)
CD247 -> MAP3K3
MAP3K3 -> MAP2K3; MAP2K6 (phosphorylation)
MAP2K6 -> MAPK14 group (MAPK14, MAPK13, MAPK12, MAPK11) (phosphorylation)
MAP2K3 -> MAPK14 group (phosphorylation)
Calcium cation -> PPP3CA group (PPP3CA, PPP3CB, PPP3CC, PPP3R1, PPP3R2); RASGRP1/114505747 [RASGRP1]
PPP3CA group -> NFATC2/NFATC1/NFATC3 (dephosphorylation)
CD28 -> PIK3CA group; PRKCQ

[Genes]
PIK3CA (114490993): LOW QUALITY PROTEIN: phosphatidylinositol 4,5-bisphosphate 3-kinase catalytic subunit alpha isoform [K00922; EC 2.7.1.153]
PIK3CD (114497407): phosphatidylinositol 4,5-bisphosphate 3-kinase catalytic subunit delta isoform isoform X1 [K00922; EC 2.7.1.153]
PIK3CB (114501452): phosphatidylinositol 4,5-bisphosphate 3-kinase catalytic subunit beta isoform isoform X1 [K00922; EC 2.7.1.153]
PTEN (114497080): phosphatidylinositol 3,4,5-trisphosphate 3-phosphatase and dual-specificity protein phosphatase PTEN [K01110; EC 3.1.3.16, 3.1.3.48, 3.1.3.67]
PLCG1 (114506303): LOW QUALITY PROTEIN: 1-phosphatidylinositol 4,5-bisphosphate phosphodiesterase gamma-1 [K01116; EC 3.1.4.11]
NFKB1 (114492465): nuclear factor NF-kappa-B p105 subunit isoform X3 [K02580]
NFKBIB (114511645): NF-kappa-B inhibitor beta [K02581]
PIK3R3 (114496100): phosphatidylinositol 3-kinase regulatory subunit gamma isoform X1 [K02649]
PIK3R1 (114501063): phosphatidylinositol 3-kinase regulatory subunit alpha isoform X1 [K02649]
PIK3R2 (114502559): phosphatidylinositol 3-kinase regulatory subunit beta [K02649]
HRAS (114499504): GTPase HRas isoform X2 [K02833]
CSNK2A2 (114488132): casein kinase II subunit alpha' isoform X1 [K03097; EC 2.7.11.1]
CSNK2A1 (114505943): casein kinase II subunit alpha isoform X1 [K03097; EC 2.7.11.1]
CSNK2B (114494606): casein kinase II subunit beta [K03115]
TRAF6 (114500758): TNF receptor-associated factor 6 [K03175; EC 2.3.2.27]
PPP3CA (114492341): serine/threonine-protein phosphatase 2B catalytic subunit alpha isoform isoform X1 [K04348; EC 3.1.3.16]
PPP3CB (114497754): serine/threonine-protein phosphatase 2B catalytic subunit beta isoform isoform X4 [K04348; EC 3.1.3.16]
PPP3CC (114503003): serine/threonine-protein phosphatase 2B catalytic subunit gamma isoform isoform X2 [K04348; EC 3.1.3.16]
RASGRP1 (114492677): RAS guanyl-releasing protein 1 isoform X1 [K04350]
114505747: LOW QUALITY PROTEIN: RAS guanyl-releasing protein 1-like [K04350]
EGF (114492590): pro-epidermal growth factor isoform X1 [K04357]
EGFR (114507607): epidermal growth factor receptor [K04361; EC 2.7.10.1]
RAF1 (114501905): RAF proto-oncogene serine/threonine-protein kinase [K04366; EC 2.7.11.1]
MAP2K1 (114491735): dual specificity mitogen-activated protein kinase kinase 1 isoform X1 [K04368; EC 2.7.12.2]
MAP2K2 (114503388): dual specificity mitogen-activated protein kinase kinase 2 [K04369; EC 2.7.12.2]
MAPK3 (114496946): mitogen-activated protein kinase 3 [K04371; EC 2.7.11.24]
MAPK1 (114510156): mitogen-activated protein kinase 1 [K04371; EC 2.7.11.24]
FOS (114493153): proto-oncogene c-Fos [K04379]
MAP3K3 (114502262): mitogen-activated protein kinase kinase kinase 3 isoform X3 [K04421; EC 2.7.11.25]
MAP2K3 (114515272): dual specificity mitogen-activated protein kinase kinase 3 [K04432; EC 2.7.12.2]
MAP2K6 (114503069): dual specificity mitogen-activated protein kinase kinase 6 isoform X2 [K04433; EC 2.7.12.2]
MAPK14 (114493876): mitogen-activated protein kinase 14 isoform X1 [K04441; EC 2.7.11.24]
MAPK13 (114493878): mitogen-activated protein kinase 13 isoform X2 [K04441; EC 2.7.11.24]
MAPK12 (114513098): mitogen-activated protein kinase 12 [K04441; EC 2.7.11.24]
MAPK11 (114513304): mitogen-activated protein kinase 11 isoform X2 [K04441; EC 2.7.11.24]
NFATC1 (114506388): LOW QUALITY PROTEIN: nuclear factor of activated T-cells, cytoplasmic 1 [K04446]
JAK2 (114496018): tyrosine-protein kinase JAK2 [K04447; EC 2.7.10.2]
JUN (114496428): transcription factor AP-1 [K04448]
AKT1 (114492688): RAC-alpha serine/threonine-protein kinase [K04456; EC 2.7.11.1]
AKT2 (114510957): RAC-beta serine/threonine-protein kinase [K04456; EC 2.7.11.1]
AKT3 (114512350): RAC-gamma serine/threonine-protein kinase [K04456; EC 2.7.11.1]
CHUK (114496345): inhibitor of nuclear factor kappa-B kinase subunit alpha isoform X1 [K04467; EC 2.7.11.10]
IFNG (114514094): interferon gamma [K04687]
RPS6KB2 (114499422): ribosomal protein S6 kinase beta-2 [K04688; EC 2.7.11.1]
RPS6KB1 (114502684): ribosomal protein S6 kinase beta-1 isoform X1 [K04688; EC 2.7.11.1]
STAT3 (114502756): signal transducer and activator of transcription 3 isoform X1 [K04692]
MYD88 (114501591): myeloid differentiation primary response protein MyD88 isoform X1 [K04729]
NFKBIA (114492937): NF-kappa-B inhibitor alpha [K04734]
RELA (114499888): transcription factor p65 [K04735]
ALK (114498728): ALK tyrosine kinase receptor [K05119; EC 2.7.10.1]
IFNGR1 (114495155): interferon gamma receptor 1 [K05132]
IFNGR2 (118498608): interferon gamma receptor 2 [K05133]
TIRAP (114509653): toll/interleukin-1 receptor domain-containing adapter protein isoform X1 [K05403]
PTPN6 (114513480): tyrosine-protein phosphatase non-receptor type 6 isoform X1 [K05697; EC 3.1.3.48]
TICAM1 (114502817): TIR domain-containing adapter molecule 1 [K05842]
LCK (114497642): tyrosine-protein kinase Lck [K05856; EC 2.7.10.2]
114503225: LOW QUALITY PROTEIN: tyrosine-protein kinase Lck-like [K05856; EC 2.7.10.2]
NFKBIE (114494680): NF-kappa-B inhibitor epsilon isoform X1 [K05872]
PPP3R1 (114498589): calcineurin subunit B type 1 isoform X1 [K06268]
PPP3R2 (114512239): calcineurin subunit B type 2 [K06268]
CD3D (114500133): T-cell surface glycoprotein CD3 delta chain [K06450]
CD3E (114499775): T-cell surface glycoprotein CD3 epsilon chain [K06451]
CD3G (114499914): T-cell surface glycoprotein CD3 gamma chain [K06452]
CD247 (118498139): T-cell surface glycoprotein CD3 zeta chain isoform X1 [K06453]
CD4 (114513512): T-cell surface glycoprotein CD4 [K06454]
CD28 (114494613): T-cell-specific surface glycoprotein CD28 isoform X1 [K06470]
PDCD1 (114495573): programmed cell death protein 1 isoform X1 [K06744]
CD274 (114505992): programmed cell death 1 ligand 1 [K06745]
MTOR (114496034): serine/threonine-protein kinase mTOR [K07203; EC 2.7.11.1]
IKBKB (114508493): inhibitor of nuclear factor kappa-B kinase subunit beta isoform X1 [K07209; EC 2.7.11.10]
IKBKG (114504586): NF-kappa-B essential modulator isoform X1 [K07210]
PTPN11 (114509670): tyrosine-protein phosphatase non-receptor type 11 isoform X2 [K07293; EC 3.1.3.48]
114498387: tyrosine-protein kinase ZAP-70 [K07360; EC 2.7.10.2]
LAT (114507477): linker for activation of T cells family member 1 [K07362]
KRAS (114512682): GTPase KRas isoform X1 [K07827]
NRAS (114489186): GTPase NRas [K07828]
HIF1A (114493394): hypoxia-inducible factor 1-alpha isoform X1 [K08268]
BATF (114493040): basic leucine zipper transcriptional factor ATF-like [K09034]
BATF2 (114500708): basic leucine zipper transcriptional factor ATF-like 2 isoform X2 [K09034]
BATF3 (114511992): basic leucine zipper transcriptional factor ATF-like 3 [K09034]
TLR2 (114503036): toll-like receptor 2 [K10159]
TLR4 (114510836): toll-like receptor 4 isoform X2 [K10160]
TLR9 (114502022): LOW QUALITY PROTEIN: toll-like receptor 9 [K10161]
JAK1 (114498103): tyrosine-protein kinase JAK1 [K11217; EC 2.7.10.2]
STAT1 (114494120): signal transducer and activator of transcription 1-alpha/beta isoform X1 [K11220]
EML4 (114498457): echinoderm microtubule-associated protein-like 4 [K15420]
NFATC2 (114506923): nuclear factor of activated T-cells, cytoplasmic 2 isoform X2 [K17332]
NFATC3 (114488255): nuclear factor of activated T-cells, cytoplasmic 3 isoform X1 [K17333]
PRKCQ (114493034): protein kinase C theta type isoform X2 [K18052; EC 2.7.11.13]
